A KEGG organism pathway
Organism: Corynebacterium stationis (Prokaryotes > Bacteria > Actinomycetota > Corynebacterium)
Genes are placed on KEGG's reference pathway by orthology. The organism may not use every step.

## Interactions and regulation (reference wiring, genes placed by orthology)
Key: -> activation, -| inhibition, => induced expression, =| repressed expression, --- binding, -+- dissociation, ..> indirect effect, -/- lost interaction, ... state change.
CSTAT_07820 [iscS] -> CSTAT_11745 [TST]/CSTAT_03085 [TST]
CSTAT_01170 [moaD] --- CSTAT_01150 [moeZR]/CSTAT_04415 [moeZR]
CSTAT_01170 [moaD] -> CSTAT_01155 [MOCS2B]
CSTAT_07820 [iscS] -> CSTAT_01150 [moeZR]/CSTAT_04415 [moeZR]

## Genes
CSTAT_07820: cysteine desulfurase [K04487; EC 2.8.1.7]
CSTAT_11745: sulfultransferase [K01011; EC 2.8.1.1, 2.8.1.2]
CSTAT_03085: thiosulfate sulfurtransferase [K01011; EC 2.8.1.1, 2.8.1.2]
CSTAT_07805: thiouridylase [K00566; EC 2.8.1.13]
CSTAT_01155: molybdopterin converting factor [K03635; EC 2.8.1.12]
CSTAT_08020: molybdenum cofactor biosynthesis protein MoeA [K03639; EC 4.1.99.22]
CSTAT_01170: molybdopterin biosynthesis protein MoaD2 [K03636]
CSTAT_01150: molybdopterin biosynthesis protein MoeB [K21147; EC 2.7.7.80, 2.7.7.-, 2.8.1.11, 2.8.1.-]
CSTAT_04415: thiamine biosynthesis protein ThiF [K21147; EC 2.7.7.80, 2.7.7.-, 2.8.1.11, 2.8.1.-]
CSTAT_08030: molybdenum cofactor biosynthesis protein MoaC [K03637; EC 4.6.1.17]
CSTAT_04405: thiamine biosynthesis protein ThiS [K03154]

The pathway described above: Sulfur relay system - Corynebacterium stationis
KEGG pathway csta04122
Class: Genetic Information Processing > Folding, sorting and degradation
